Pyridoxal phosphate biosynthesis in Candidatus Bipolaricaulis sibiricus

Genome GCA_004102645.1 (Other_Bacteria); 3 of 8 orthologous groups present.

- PdxB, 4-phosphoerythronate dehydrogenase (COG1052; EC 1.1.1.290): BIP78_0875 (QAA76641.1, 328 aa)
  4-phospho-D-erythronate + NAD(+) = (R)-3-hydroxy-2-oxo-4-phosphooxybutanoate + NADH + H(+)
- SNZ1, Pyridoxal 5'-phosphate synthase subunit PdxS (COG0214; EC 4.3.3.6): BIP78_0933 (QAA76699.1, 291 aa)
  aldehydo-D-ribose 5-phosphate + D-glyceraldehyde 3-phosphate + L-glutamine = pyridoxal 5'-phosphate + L-glutamate + phosphate + 3 H2O + H(+)
- SNZ2, Pyridoxal 5'-phosphate synthase subunit PdxT (glutamine amidotransferase) (COG0311; EC 4.3.3.6): BIP78_0934 (QAA76700.1, 194 aa)
  aldehydo-D-ribose 5-phosphate + D-glyceraldehyde 3-phosphate + L-glutamine = pyridoxal 5'-phosphate + L-glutamate + phosphate + 3 H2O + H(+)
Not found in this genome: dxs (COG1154), pdxA (COG1995), pdxJ (COG0854), pdxK (COG2240), pdxH (COG0259)
